One subsystem of AGORA2 Fusobacterium necrogenes NCTC10723, a genome-scale metabolic model of Fusobacterium necrogenes NCTC10723, version 2.01: 7 reactions and 5 genes.

1. acyl-carrier protein synthase, EC 2.7.8.7
   apoprotein + CoA => acyl carrier protein + H+ + adenosine 3,5-bismonophosphate(4-)  (cytosol)
   Genes: Fusobacterium_necrogenes_NCTC10723__.RAST.CDS.1005

2. Pantothenate Kinase, EC 2.7.1.33
   ATP + (R)-Pantothenate => D-4-Phosphopantothenate + ADP + H+  (cytosol)
   Genes: Fusobacterium_necrogenes_NCTC10723__.RAST.CDS.549

3. Phosphopantothenate-Cysteine Ligase, EC 6.3.2.-, 6.3.2.5
   D-4-Phosphopantothenate + ATP + L-cysteine => N-((R)-4-Phosphopantothenoyl)-L-cysteine + AMP + H+ + Diphosphate  (cytosol)
   Genes: Fusobacterium_necrogenes_NCTC10723__.RAST.CDS.885

4. Phosphopantothenoylcysteine Decarboxylase, EC 4.1.1.36
   N-((R)-4-Phosphopantothenoyl)-L-cysteine + H+ => CO2 + Pantetheine 4-phosphate  (cytosol)
   Genes: Fusobacterium_necrogenes_NCTC10723__.RAST.CDS.885 and Fusobacterium_necrogenes_NCTC10723__.RAST.CDS.885

5. Phosphopantetheine Adenylyltransferase (Ec 2.7.7.3)
   ATP + H+ + Pantetheine 4-phosphate => Dephospho-CoA + Diphosphate  (cytosol)
   Genes: Fusobacterium_necrogenes_NCTC10723__.RAST.CDS.96

6. Dephospho Coenzyme A Kinase, EC 2.7.1.24
   ATP + Dephospho-CoA => ADP + CoA + H+  (cytosol)
   Genes: Fusobacterium_necrogenes_NCTC10723__.RAST.CDS.323

7. (R)-4-Phosphopantothenate:L-Cysteine Ligase Ec:6.3.2.5
   D-4-Phosphopantothenate + CTP + L-cysteine => N-((R)-4-Phosphopantothenoyl)-L-cysteine + CMP + H+ + Diphosphate  (cytosol)
   Genes: Fusobacterium_necrogenes_NCTC10723__.RAST.CDS.885

Subsystem: CoA synthesis